Protein processing in endoplasmic reticulum - Kaistella antarctica
KEGG pathway cant04141
Organism: Kaistella antarctica (Prokaryotes > Bacteria > Bacteroidota > Kaistella)
The steps and any description are KEGG's general ones. This genome's genes are matched to them by orthology.
Only part of this genome's gene assignments is listed here.
Class: Genetic Information Processing > Folding, sorting and degradation

## Genes
htpG (NCTC13489_02463): molecular chaperone HtpG [K04079]
